Pathway: Bacterial chemotaxis - Campylobacter insulaenigrae
KEGG pathway cis02030
Organism: Campylobacter insulaenigrae (Prokaryotes > Bacteria > Campylobacterota > Campylobacter)
The steps and any description are KEGG's general ones. This genome's genes are matched to them by orthology.
Class: Cellular Processes > Cell motility

Chemotaxis is the process by which cells sense chemical gradients in their environment and then move towards more favorable conditions. In chemotaxis, events at the receptors control autophosphorylation of the CheA histidine kinase, and the phosphohistidine is the substrate for the response regulator CheY, which catalyzes the transfer of the phosphoryl group to a conserved aspartate. The resulting CheY-P can interact with the switch mechanism in the motor. This interaction causes a change in behavior, such as in direction or speed of rotation of flagella.

## Interactions and regulation (reference wiring, genes placed by orthology)
cheA activates cheY, cheB' and cheV by phosphorylation.
cheB' activates and inhibits CINS_0130 [mcp] group (CINS_0130 [mcp], CINS_0215 [mcp], CINS_1085 [mcp], CINS_1115 [mcp], CINS_1283 [mcp], CINS_1481 [mcp]) by demethylation.
CINS_0130 [mcp] group activates the complex of cheW + cheA.
cheY acts indirectly on the complex of fliN/fliY + fliM + fliG.
The complex of fliN/fliY + fliM + fliG acts indirectly on the complex of motA + motB.
cheR activates and inhibits CINS_0130 [mcp] group by methylation.
fliN/fliY inhibits cheY by dephosphorylation.

## Genes
CINS_0130: Cache sensor-containing MCP-domain signal transduction protein [K03406]
CINS_0215: MCP-domain signal transduction protein [K03406]
CINS_1085: Cache sensor-containing MCP-domain signal transduction protein [K03406]
CINS_1115: Cache sensor-containing MCP-domain signal transduction protein [K03406]
CINS_1283: MCP-domain signal transduction protein [K03406]
CINS_1481: Cache sensor-containing MCP-domain signal transduction protein [K03406]
cheA (CINS_1317): chemotaxis sensory histidine kinase [K03407; EC 2.7.13.3]
cheW (CINS_1316): purine-binding chemotaxis protein CheW [K03408]
cheY (CINS_1224): chemotaxis regulatory protein [K03413]
cheB' (CINS_0663): MCP protein-glutamate methylesterase [K03412; EC 3.1.1.61, 3.5.1.44]
cheV (CINS_1318): chemotaxis signal transduction protein CheV [K03415]
cheR (CINS_0664): MCP protein methyltransferase [K00575; EC 2.1.1.80]
fliG (CINS_1305): flagellar motor switch protein [K02410]
fliM (CINS_0228): flagellar motor switch protein [K02416]
fliN (CINS_0159): flagellar motor switch protein [K02417]
fliY (CINS_0229): flagellar motor switch protein [K02417]
motA (CINS_1292): flagellar motor protein [K02556]
motB (CINS_1291): flagellar motor protein [K02557]
